A KEGG organism pathway
Organism: Deinococcus peraridilitoris (Prokaryotes > Bacteria > Deinococcota > Deinococcus)
The steps and any description are KEGG's general ones. This genome's genes are matched to them by orthology.

Reaction sequence 1 (genes listed for only part of it)
1. L-Glutamate => 4-Aminobutanoate. Reaction R00261. No gene is listed for this step.
2. 4-Aminobutanoate <=> Succinate semialdehyde. 4-Aminobutanoate + 2-Oxoglutarate <=> Succinate semialdehyde + L-Glutamate (R01648, EC 2.6.1.19). Catalysed by 4-aminobutyrate aminotransferase: Deipe_3653.
3. Succinate semialdehyde => Succinate. Succinate semialdehyde + NAD+ + H2O <=> Succinate + NADH + H+ (R00713, EC 1.2.1.16). Catalysed by succinate-semialdehyde dehydrogenase / glutarate-semialdehyde dehydrogenase: Deipe_3925. Alternatively: Succinate semialdehyde + NADP+ + H2O <=> Succinate + NADPH + H+ (R00714, EC 1.2.1.16, 1.2.1.79). Catalysed by succinate-semialdehyde dehydrogenase / glutarate-semialdehyde dehydrogenase: Deipe_3925.

Further reactions
- L-Glutamate <=> Ammonia + 2-Oxoglutarate. L-Glutamate + NAD+ + H2O <=> 2-Oxoglutarate + Ammonia + NADH + H+ (R00243, EC 1.4.1.3). Catalysed by glutamate dehydrogenase (NAD(P)+): Deipe_0167, Deipe_0168.
- L-Glutamate <=> Ammonia + 2-Oxoglutarate. L-Glutamate + NADP+ + H2O <=> 2-Oxoglutarate + Ammonia + NADPH + H+ (R00248, EC 1.4.1.13, 1.4.1.3). Catalysed by glutamate dehydrogenase (NAD(P)+): Deipe_0167, Deipe_0168; glutamate synthase (NADPH) large chain: Deipe_0072; glutamate synthase (NADPH) small chain: Deipe_0073.
- L-Glutamine + 2-Oxoglutarate => L-Glutamate. 2 L-Glutamate + NADP+ <=> L-Glutamine + 2-Oxoglutarate + NADPH + H+ (R00114, EC 1.4.1.13). Catalysed by glutamate synthase (NADPH) large chain: Deipe_0072; glutamate synthase (NADPH) small chain: Deipe_0073.
- L-Glutamate => L-Glutamine. ATP + L-Glutamate + Ammonia <=> ADP + Orthophosphate + L-Glutamine (R00253, EC 6.3.1.2). Catalysed by glutamine synthetase: Deipe_0301, Deipe_0723.
- L-Glutamine => Ammonia + L-Glutamate. L-Glutamine + H2O <=> L-Glutamate + Ammonia (R00256, EC 3.5.1.2, 6.3.5.5). Catalysed by carbamoyl-phosphate synthase large subunit: Deipe_2924; carbamoyl-phosphate synthase small subunit: Deipe_2931; phosphoribosylformylglycinamidine synthase subunit PurQ / glutaminase: Deipe_0714.
- L-Glutamine => Carbamoyl phosphate. 2 ATP + L-Glutamine + HCO3- + H2O <=> 2 ADP + Orthophosphate + L-Glutamate + Carbamoyl phosphate (R00575, EC 6.3.5.5). Catalysed by carbamoyl-phosphate synthase large subunit: Deipe_2924; carbamoyl-phosphate synthase small subunit: Deipe_2931.
- L-Glutamine => D-Glucosamine 6-phosphate. L-Glutamine + D-Fructose 6-phosphate <=> L-Glutamate + D-Glucosamine 6-phosphate (R00768, EC 2.6.1.16). Catalysed by glutamine---fructose-6-phosphate transaminase (isomerizing): Deipe_1006, Deipe_2662.
- L-Glutamine => 5-Phosphoribosylamine. 5-Phosphoribosylamine + Diphosphate + L-Glutamate <=> L-Glutamine + 5-Phospho-alpha-D-ribose 1-diphosphate + H2O (R01072, EC 2.4.2.14). Catalysed by amidophosphoribosyltransferase: Deipe_0718.
- (S)-1-Pyrroline-5-carboxylate <=> L-Glutamate. (S)-1-Pyrroline-5-carboxylate + NAD+ + 2 H2O <=> L-Glutamate + NADH + H+ (R00707, EC 1.2.1.88). Catalysed by 1-pyrroline-5-carboxylate dehydrogenase: Deipe_2789, Deipe_3650.
- (S)-1-Pyrroline-5-carboxylate <=> L-Glutamate. (S)-1-Pyrroline-5-carboxylate + NADP+ + 2 H2O <=> L-Glutamate + NADPH + H+ (R00708, EC 1.2.1.88). Catalysed by 1-pyrroline-5-carboxylate dehydrogenase: Deipe_2789, Deipe_3650.
- Pyruvate => L-Alanine. L-Alanine + NAD+ + H2O <=> Pyruvate + Ammonia + NADH + H+ (R00396, EC 1.4.1.1). Catalysed by alanine dehydrogenase: Deipe_0187.
- L-Alanine => Pyruvate. L-Alanine + Glyoxylate <=> Pyruvate + Glycine (R00369, EC 2.6.1.44). Catalysed by alanine-glyoxylate transaminase / serine-glyoxylate transaminase / serine-pyruvate transaminase: Deipe_3713.
- L-Aspartate <=> Oxaloacetate. L-Aspartate + 2-Oxoglutarate <=> Oxaloacetate + L-Glutamate (R00355, EC 2.6.1.1). Catalysed by aspartate aminotransferase: Deipe_3013.
- L-Aspartate => Oxaloacetate. L-Aspartate + H2O + Oxygen <=> Oxaloacetate + Ammonia + Hydrogen peroxide (R00357, EC 1.4.3.16). Catalysed by L-aspartate oxidase: Deipe_2573.
- L-Asparagine => L-Aspartate. L-Asparagine + H2O <=> L-Aspartate + Ammonia (R00485, EC 3.5.1.1). Catalysed by L-asparaginase: Deipe_1590; L-asparaginase / beta-aspartyl-peptidase: Deipe_1282.
- L-Aspartate <=> D-Aspartate (R00491, EC 5.1.1.13). Catalysed by aspartate racemase: Deipe_3497.
- L-Aspartate => N6-(1,2-Dicarboxyethyl)-AMP. GTP + IMP + L-Aspartate <=> GDP + Orthophosphate + N6-(1,2-Dicarboxyethyl)-AMP (R01135, EC 6.3.4.4). Catalysed by adenylosuccinate synthase: Deipe_0834.
- N6-(1,2-Dicarboxyethyl)-AMP => Fumarate. N6-(1,2-Dicarboxyethyl)-AMP <=> Fumarate + AMP (R01083, EC 4.3.2.2). Catalysed by adenylosuccinate lyase: Deipe_2845.
- L-Aspartate => N-Carbamoyl-L-aspartate. Carbamoyl phosphate + L-Aspartate <=> Orthophosphate + N-Carbamoyl-L-aspartate (R01397, EC 2.1.3.2). Catalysed by aspartate carbamoyltransferase catalytic subunit: Deipe_3463.
- L-Aspartate => N-(L-Arginino)succinate. ATP + L-Citrulline + L-Aspartate <=> AMP + Diphosphate + N-(L-Arginino)succinate (R01954, EC 6.3.4.5). Catalysed by argininosuccinate synthase: Deipe_2925.
- N-(L-Arginino)succinate => Fumarate. N-(L-Arginino)succinate <=> Fumarate + L-Arginine (R01086, EC 4.3.2.1). Catalysed by argininosuccinate lyase: Deipe_2928.

Compounds on the reference map, across all species
Ammonia; Pyruvate; L-Glutamate; 2-Oxoglutarate; Oxaloacetate; L-Alanine; Succinate; L-Aspartate; L-Glutamine; Fumarate; L-Asparagine; Citrate; Carbamoyl phosphate; Succinate semialdehyde; 4-Aminobutanoate; D-Glucosamine 6-phosphate; D-Aspartate; N-Carbamoyl-L-aspartate; 2-Oxoglutaramate; N-Acetyl-L-aspartate; 2-Oxosuccinamate; 5-Phosphoribosylamine; N-(L-Arginino)succinate; N6-(1,2-Dicarboxyethyl)-AMP; (S)-1-Pyrroline-5-carboxylate; N-Acetylaspartylglutamate; beta-Citryl-L-glutamate; N-Acetylaspartylglutamylglutamate

Name of this pathway: Alanine, aspartate and glutamate metabolism - Deinococcus peraridilitoris
KEGG pathway dpd00250
Class: Metabolism > Amino acid metabolism

Related pathways
- Glycolysis / Gluconeogenesis; Citrate cycle (TCA cycle); Arginine biosynthesis; Purine metabolism; Pyrimidine metabolism; Glycine, serine and threonine metabolism; Monobactam biosynthesis; Lysine biosynthesis; Arginine and proline metabolism; Histidine metabolism; beta-Alanine metabolism; Cyanoamino acid metabolism; D-Amino acid metabolism; Glutathione metabolism; Amino sugar and nucleotide sugar metabolism; Pyruvate metabolism; Glyoxylate and dicarboxylate metabolism; Butanoate metabolism; C5-Branched dibasic acid metabolism; Nicotinate and nicotinamide metabolism; Pantothenate and CoA biosynthesis; Porphyrin metabolism; Nitrogen metabolism
